L-leucine biosynthesis in Parapedobacter luteus

Class: Amino-acid biosynthesis. Proteins placed by automatic annotation (unreviewed entries).

Sub-pathway: L-leucine from 3-methyl-2-oxobutanoate
Step 1 of 4: 2-isopropylmalate synthase (EC 2.3.3.13). Genes: leuA (SAMN05660226_00486, A0A1T5A2C0)
  3-methyl-2-oxobutanoate + acetyl-CoA + H2O = (2S)-2-isopropylmalate + CoA + H(+) [RHEA:21524]
Step 2 of 4: 3-isopropylmalate dehydratase (EC 4.2.1.33). Genes: leuC (SAMN05660226_00485, A0A1T5A284), SAMN05660226_00484 (A0A1T5A2G0)
  (2R,3S)-3-isopropylmalate = (2S)-2-isopropylmalate [RHEA:32287]
Step 3 of 4: 3-isopropylmalate dehydrogenase (EC 1.1.1.85). Genes: leuB (SAMN05660226_00482, A0A1T5A316)
  (2R,3S)-3-isopropylmalate + NAD(+) = 4-methyl-2-oxopentanoate + CO2 + NADH [RHEA:32271]
Step 4 of 4: branched-chain-amino-acid transaminase (EC 2.6.1.42). Genes: ilvE (SAMN05660226_00492, A0A1T5A3G3), SAMN05660226_01788 (A0A1T5BVF6)
  L-leucine + 2-oxoglutarate = 4-methyl-2-oxopentanoate + L-glutamate [RHEA:18321]
  L-valine + 2-oxoglutarate = 3-methyl-2-oxobutanoate + L-glutamate [RHEA:24813]
  L-isoleucine + 2-oxoglutarate = (S)-3-methyl-2-oxopentanoate + L-glutamate [RHEA:24801]
